Organism: Petunia axillaris
Source: MapMan bin assignment (PLAZA 5.0)

Ribokinase (1):
Peaxi162Scf00111g01221

MapMan bin: Carbohydrate metabolism > ribose metabolism
Identifier: 3.8
Parent bin: Carbohydrate metabolism
Child terms with annotated genes: Carbohydrate metabolism > ribose metabolism > ribokinase (1)
